Biosynthesis of siderophore group nonribosomal peptides - Paracoccus methylovorus
KEGG pathway pmeh01053
Organism: Paracoccus methylovorus (Prokaryotes > Bacteria > Alphaproteobacteria > Paracoccus)
Derived from the reference map by orthology, which does not show that the pathway is active here.
Class: Metabolism > Metabolism of terpenoids and polyketides

Reactions:
- Chorismate <=> Isochorismate (R01717, EC 5.4.4.2). Catalysed by isochorismate synthase: JWJ88_09330.
- Isochorismate => (2S,3S)-2,3-Dihydro-2,3-dihydroxybenzoate. Isochorismate + H2O <=> (2S,3S)-2,3-Dihydro-2,3-dihydroxybenzoate + Pyruvate (R03037, EC 3.3.2.1). Catalysed by bifunctional isochorismate lyase / aryl carrier protein: JWJ88_09335.
- (2S,3S)-2,3-Dihydro-2,3-dihydroxybenzoate => 2,3-Dihydroxybenzoate. (2S,3S)-2,3-Dihydro-2,3-dihydroxybenzoate + NAD+ <=> 2,3-Dihydroxybenzoate + NADH + H+ (R01505, EC 1.3.1.28). Catalysed by 2,3-dihydro-2,3-dihydroxybenzoate dehydrogenase: JWJ88_09340.
- 2,3-Dihydroxybenzoate => Enterochelin. 6 ATP + 3 2,3-Dihydroxybenzoate + 3 L-Serine <=> Enterochelin + 6 AMP + 6 Diphosphate (R07644, EC 6.3.2.14). Catalysed by bifunctional isochorismate lyase / aryl carrier protein: JWJ88_09335; 2,3-dihydroxybenzoate---[aryl-carrier protein] ligase: JWJ88_09350; L-serine---[L-seryl-carrier protein] ligase: JWJ88_01140.
- Isochorismate => Salicylate. Isochorismate <=> Salicylate + Pyruvate (R06602, EC 4.2.99.21). Catalysed by isochorismate pyruvate lyase: JWJ88_02505.
